MapMan bin: DNA damage response > nucleotide excision repair (NER) > multi-functional TFIIh complex > core module > subunit TFB4
Species: Pisum sativum
Database: MapMan bin assignment (PLAZA 5.0)
Identifier: 14.6.3.2.6
Parent bin: DNA damage response > nucleotide excision repair (NER) > multi-functional TFIIh complex > core module

Genes assigned to this bin (2):
- Psat5g132360
- Psat5g132400
